Glyoxylate cycle in Psychrobacter sanguinis

Class: Carbohydrate metabolism. Proteins placed by automatic annotation (unreviewed entries).

Sub-pathway: (S)-malate from isocitrate
Step 2 of 2: malate synthase (EC 2.3.3.9). Genes: glcB (GB996_05300, A0A844M0C7)
  glyoxylate + acetyl-CoA + H2O = (S)-malate + CoA + H(+) [RHEA:18181]
